L-cysteine biosynthesis in Neurospora crassa OR74A

Class: Amino-acid biosynthesis. Proteins placed by automatic annotation (unreviewed entries).

Sub-pathway: L-cysteine from L-homocysteine and L-serine
Step 1 of 2: cystathionine beta-synthase (EC 4.2.1.22). Genes: NCU08216 (Q7S3M7)
  L-homocysteine + L-serine = L,L-cystathionine + H2O [RHEA:10112]
